DNA damage response > interstrand crosslink (ICL) repair
Petunia axillaris, MapMan bin assignment (PLAZA 5.0)

Identifier: 14.8
Parent bin: DNA damage response
Child terms with annotated genes: DNA damage response > interstrand crosslink (ICL) repair > repair factor (SNM) (1); DNA damage response > interstrand crosslink (ICL) repair > dsDNA helicase (FANCJ) (1)

DNA damage response > interstrand crosslink (ICL) repair > repair factor (SNM) (1):
Peaxi162Scf00420g00933

DNA damage response > interstrand crosslink (ICL) repair > dsDNA helicase (FANCJ) (1):
Peaxi162Scf01445g00129
